Purine nucleoside salvage in Evtepia gabavorous

Class: Purine metabolism. Proteins placed by automatic annotation (unreviewed entries).

Member: purine-nucleoside phosphorylase (EC 2.4.2.1). Genes: DV520_11845 (A0A3E2B0R6)
  a purine 2'-deoxy-D-ribonucleoside + phosphate = a purine nucleobase + 2-deoxy-alpha-D-ribose 1-phosphate [RHEA:36431]
